# Glycerophospholipid metabolism - Halobacterium hubeiense
KEGG pathway hhb00564
Organism: Halobacterium hubeiense (Prokaryotes > Archaea > Methanobacteriota > Halobacterium)
The steps and any description are KEGG's general ones. This genome's genes are matched to them by orthology.
Class: Metabolism > Lipid metabolism

[Reactions]
* Phosphatidylserine => Phosphatidylethanolamine. Phosphatidylserine <=> Phosphatidylethanolamine + CO2 (R02055, EC 4.1.1.65). Catalysed by phosphatidylserine decarboxylase: psd (Hhub_3710).
* sn-Glycero-3-phosphocholine => sn-Glycerol 3-phosphate + Choline. sn-Glycero-3-phosphocholine + H2O <=> Choline + sn-Glycerol 3-phosphate (R01030, EC 3.1.4.46). Catalysed by glycerophosphoryl diester phosphodiesterase: glpQ (Hhub_3195).
* Glycerone phosphate => sn-Glycerol 1-phosphate. sn-Glycerol 1-phosphate + NAD+ <=> Glycerone phosphate + NADH + H+ (R05679, EC 1.1.1.261). Catalysed by glycerol-1-phosphate dehydrogenase [NAD(P)+]: gldA (Hhub_1571).
* sn-Glycerol 1-phosphate => 3-(O-Geranylgeranyl)-sn-glycerol 1-phosphate. Geranylgeranyl diphosphate + sn-Glycerol 1-phosphate <=> Diphosphate + 3-(O-Geranylgeranyl)-sn-glycerol 1-phosphate (R04158, EC 2.5.1.41). Catalysed by phosphoglycerol geranylgeranyltransferase: pcrB (Hhub_1410).
* 3-(O-Geranylgeranyl)-sn-glycerol 1-phosphate => 2,3-Bis-(O-geranylgeranyl)-sn-glycerol 1-phosphate. Geranylgeranyl diphosphate + 3-(O-Geranylgeranyl)-sn-glycerol 1-phosphate <=> Diphosphate + 2,3-Bis-(O-geranylgeranyl)-sn-glycerol 1-phosphate (R04520, EC 2.5.1.42). Catalysed by geranylgeranylglycerol-phosphate geranylgeranyltransferase: Hhub_1691.
* 2,3-Bis-(O-geranylgeranyl)-sn-glycerol 1-phosphate => CDP-2,3-bis-(O-geranylgeranyl)-sn-glycerol. CTP + 2,3-Bis-(O-geranylgeranyl)-sn-glycerol 1-phosphate <=> Diphosphate + CDP-2,3-bis-(O-geranylgeranyl)-sn-glycerol (R08966, EC 2.7.7.67). Catalysed by CDP-2,3-bis-(O-geranylgeranyl)-sn-glycerol synthase: Hhub_3406.
* CDP-2,3-bis-(O-geranylgeranyl)-sn-glycerol => 2,3-Bis-(O-geranylgeranyl)-sn-glycero-1-phospho-L-serine. CDP-2,3-bis-(O-geranylgeranyl)-sn-glycerol + L-Serine <=> CMP + 2,3-Bis-(O-geranylgeranyl)-sn-glycero-1-phospho-L-serine (R10255, EC 2.7.8.38). Catalysed by archaetidylserine synthase: pgsA1 (Hhub_1848).
* 2,3-Bis-(O-geranylgeranyl)-sn-glycerol 1-phosphate => 2,3-Bis-(O-phytanyl)-sn-glycerol 1-phosphate. 2,3-Bis-(O-phytanyl)-sn-glycerol 1-phosphate + 8 NAD+ <=> 2,3-Bis-(O-geranylgeranyl)-sn-glycerol 1-phosphate + 8 NADH + 8 H+ (R10325, EC 1.3.1.101). Catalysed by digeranylgeranylglycerophospholipid reductase: Hhub_1531, Hhub_1610.
* 2,3-Bis-(O-geranylgeranyl)-sn-glycerol 1-phosphate => 2,3-Bis-(O-phytanyl)-sn-glycerol 1-phosphate. 2,3-Bis-(O-phytanyl)-sn-glycerol 1-phosphate + 8 NADP+ <=> 2,3-Bis-(O-geranylgeranyl)-sn-glycerol 1-phosphate + 8 NADPH + 8 H+ (R10326, EC 1.3.1.101). Catalysed by digeranylgeranylglycerophospholipid reductase: Hhub_1531, Hhub_1610.
* 2,3-Bis-(O-geranylgeranyl)-sn-glycerol 1-phosphate => 2,3-Bis-(O-phytanyl)-sn-glycerol 1-phosphate. 2,3-Bis-(O-phytanyl)-sn-glycerol 1-phosphate + Acceptor <=> 2,3-Bis-(O-geranylgeranyl)-sn-glycerol 1-phosphate + Reduced acceptor (R10331, EC 1.3.7.11). Catalysed by digeranylgeranylglycerophospholipid reductase: Hhub_1531, Hhub_1610.
* Glycerone phosphate => sn-Glycerol 1-phosphate. sn-Glycerol 1-phosphate + NADP+ <=> Glycerone phosphate + NADPH + H+ (R05680, EC 1.1.1.261). Catalysed by glycerol-1-phosphate dehydrogenase [NAD(P)+]: gldA.
* sn-Glycerol 3-phosphate <=> Glycerone phosphate. sn-Glycerol 3-phosphate + FAD <=> Glycerone phosphate + FADH2 (R00848, EC 1.1.5.3). Catalysed by glycerol-3-phosphate dehydrogenase: glpA (Hhub_2984); glycerol-3-phosphate dehydrogenase subunit B: glpB (Hhub_2983); glycerol-3-phosphate dehydrogenase subunit C: glpC (Hhub_2982).
* sn-Glycero-3-phosphoethanolamine => Ethanolamine + sn-Glycerol 3-phosphate. sn-Glycero-3-phosphoethanolamine + H2O <=> Ethanolamine + sn-Glycerol 3-phosphate (R01470, EC 3.1.4.46). Catalysed by glycerophosphoryl diester phosphodiesterase: glpQ.
* Phosphatidylglycerol => Cardiolipin. 2 Phosphatidylglycerol <=> Cardiolipin + Glycerol (R07390, EC 2.7.8.-). Catalysed by cardiolipin synthase A/B: Hhub_1850.
